5-phospho-alpha-D-ribose 1-diphosphate biosynthesis in Altericroceibacterium spongiae

Class: Metabolic intermediate biosynthesis. Proteins placed by automatic annotation (unreviewed entries).

Sub-pathway: 5-phospho-alpha-D-ribose 1-diphosphate from D-ribose 5-phosphate (route I)
Step 1 of 1: ribose-phosphate diphosphokinase (EC 2.7.6.1). Genes: prs (D6851_10420, A0A420EIL3)
  D-ribose 5-phosphate + ATP = 5-phospho-alpha-D-ribose 1-diphosphate + AMP + H(+) [RHEA:15609]
